# Pantothenate and CoA biosynthesis - Saxibacter everestensis
KEGG pathway sevr00770
Organism: Saxibacter everestensis (Prokaryotes > Bacteria > Actinomycetota > Saxibacter)
Projected from a reference pathway through KEGG orthologs, so not all of it need apply to this organism.
Class: Metabolism > Metabolism of cofactors and vitamins

Coenzyme A biosynthesis, pantothenate => CoA (module M00120, complete in this genome)
(1) Pantothenate => D-4'-Phosphopantothenate. ATP + Pantothenate <=> ADP + D-4'-Phosphopantothenate (R03018, EC 2.7.1.33). Catalysed by type I pantothenate kinase: coaA (LWF01_03745).
(2) D-4'-Phosphopantothenate => (R)-4'-Phosphopantothenoyl-L-cysteine. CTP + D-4'-Phosphopantothenate + L-Cysteine <=> CMP + Diphosphate + (R)-4'-Phosphopantothenoyl-L-cysteine (R04231, EC 6.3.2.5). Catalysed by phosphopantothenoylcysteine decarboxylase / phosphopantothenate---cysteine ligase: LWF01_08615.
(3) (R)-4'-Phosphopantothenoyl-L-cysteine => Pantetheine 4'-phosphate. (R)-4'-Phosphopantothenoyl-L-cysteine <=> Pantetheine 4'-phosphate + CO2 (R03269, EC 4.1.1.36). Catalysed by phosphopantothenoylcysteine decarboxylase / phosphopantothenate---cysteine ligase: LWF01_08615.
(4) Pantetheine 4'-phosphate <=> Dephospho-CoA. ATP + Pantetheine 4'-phosphate <=> Diphosphate + Dephospho-CoA (R03035, EC 2.7.7.3). Catalysed by pantetheine-phosphate adenylyltransferase: coaD (LWF01_04600).
(5) Dephospho-CoA => CoA. ATP + Dephospho-CoA <=> ADP + CoA (R00130, EC 2.7.1.24). Catalysed by dephospho-CoA kinase: coaE (LWF01_08435).

Further reactions
  2-Dehydropantoate <=> (R)-Pantoate. (R)-Pantoate + NADP+ <=> 2-Dehydropantoate + NADPH + H+ (R02472, EC 1.1.1.169). Catalysed by 2-dehydropantoate 2-reductase: LWF01_02105, LWF01_15425.
  L-Valine <=> 3-Methyl-2-oxobutanoic acid. L-Valine + 2-Oxoglutarate <=> 3-Methyl-2-oxobutanoic acid + L-Glutamate (R01214, EC 2.6.1.42). Catalysed by branched-chain amino acid aminotransferase: LWF01_04440.
  3-Aminopropanal => beta-Alanine. 3-Aminopropanal + NAD+ + H2O <=> beta-Alanine + NADH + H+ (R00904, EC 1.2.1.3). Catalysed by aldehyde dehydrogenase (NAD+): LWF01_01105, LWF01_01310, LWF01_02155.
  CoA + Apo-[acyl-carrier protein] => Acyl-carrier protein + Adenosine 3',5'-bisphosphate. CoA + Apo-[acyl-carrier protein] <=> Adenosine 3',5'-bisphosphate + Acyl-carrier protein (R01625, EC 2.7.8.7). Catalysed by holo-[acyl-carrier protein] synthase: LWF01_03755.
  Pyruvate => (S)-2-Acetolactate. (S)-2-Acetolactate + CO2 <=> 2 Pyruvate (R00226, EC 2.2.1.6). Catalysed by acetolactate synthase I/II/III large subunit: LWF01_04325, LWF01_13525, LWF01_13590, LWF01_16530; acetolactate synthase I/III small subunit: ilvN (LWF01_04330).
  (S)-2-Acetolactate => (R)-2,3-Dihydroxy-3-methylbutanoate. (R)-2,3-Dihydroxy-3-methylbutanoate + NADP+ <=> (S)-2-Acetolactate + NADPH + H+ (R04439, EC 1.1.1.86). Catalysed by ketol-acid reductoisomerase: ilvC (LWF01_04335).
  (R)-2,3-Dihydroxy-3-methylbutanoate => 3-Methyl-2-oxobutanoic acid. (R)-2,3-Dihydroxy-3-methylbutanoate <=> 3-Methyl-2-oxobutanoic acid + H2O (R04441, EC 4.2.1.9). Catalysed by dihydroxy-acid dehydratase: ilvD (LWF01_04315), ilvD (LWF01_05680).
  5,6-Dihydrouracil => 3-Ureidopropionate. 5,6-Dihydrouracil + H2O <=> 3-Ureidopropionate (R02269, EC 3.5.2.2). Catalysed by dihydropyrimidinase: LWF01_16130.
  3-Ureidopropionate => beta-Alanine. 3-Ureidopropionate + H2O <=> beta-Alanine + CO2 + Ammonia (R00905, EC 3.5.1.6). Catalysed by beta-ureidopropionase / N-carbamoyl-L-amino-acid hydrolase: LWF01_05430, LWF01_13515, LWF01_16390.
  Pantetheine => Pantetheine 4'-phosphate. ATP + Pantetheine <=> ADP + Pantetheine 4'-phosphate (R02971, EC 2.7.1.33). Catalysed by type I pantothenate kinase: coaA.
  N-((R)-Pantothenoyl)-L-cysteine => (R)-4'-Phosphopantothenoyl-L-cysteine. ATP + N-((R)-Pantothenoyl)-L-cysteine <=> ADP + (R)-4'-Phosphopantothenoyl-L-cysteine (R04391, EC 2.7.1.33). Catalysed by type I pantothenate kinase: coaA.

Modules complete in this genome
  Valine/isoleucine biosynthesis, pyruvate => valine / 2-oxobutanoate => isoleucine (M00019)
  Coenzyme A biosynthesis, pantothenate => CoA (M00120)
